One subsystem of 83262.18 (emmamglass/ProbioticsAndWomensHealth), a genome-scale metabolic model of Mycobacteroides immunogenum: 16 reactions and 35 genes.
The model file names no subsystems; reactions are grouped by the subsystem or pathway that their identifiers have in BiGG, VMH, KEGG or MetaCyc, so a group may be only a fragment of its pathway.
Identifiers like bme:BMEI0164 are KEGG genes, often of other species, which seem to stand in for this genome's matching genes.

reaction | equation | compartment | EC | gene rule | PMID
(R)-S-Lactoylglutathione methylglyoxal-lyase (isomerizing) | (R)-S-Lactoylglutathione ⇌ GSH + 2-Oxopropanal | cytosol | 4.4.1.5 | bme:BMEI0164 or miz:BAB75_16425 or kbs:EPA93_31675 or mart:BTR34_16210 or pbv:AR543_15835 or bstg:WT74_25870 or hti:HTIA_2056 | -
Glyoxalase Ii | H2O + (R)-S-Lactoylglutathione ⇌ GSH + H+ + D-Lactate | cytosol | 3.1.2.6 | msub:BK009_08155 or dew:DGWBC_1076 or rbn:RBXJA2T_13734 or anx:ACH33_06600 or mmar:MODMU_0804 or miz:BAB75_15535 or lus:E5843_10575 | -
(R)-Lactate:ferricytochrome-c 2-oxidoreductase | 2 Cytochrome c3+ + D-Lactate ⇌ Pyruvate + 2 Cytochrome c2+ + 2 H+ | cytosol | 1.1.2.4 | rle:RL0959 | -
Pyruvate:oxygen 2-oxidoreductase (phosphorylating) | O2 + Phosphate + Pyruvate + H+ → Acetylphosphate + CO2 + H2O2 | cytosol | 1.2.3.3 | miz:BAB75_26805 | -
Acylphosphatase | H2O + Acetylphosphate → Phosphate + Acetate + H+ | cytosol | 3.6.1.7 | miz:BAB75_17355 | -
ATP:acetate adenylyltransferase | ATP + Acetate → Acetyl adenylate + PPi | cytosol | 6.2.1.1 | azm:DM194_15555 or lok:Loa_02491 or miz:BAB75_02675 or llm:llmg_0627 | -
Acetyl Adenylate:Coa Acetyltransferase | CoA + Acetyl adenylate ⇌ AMP + Acetyl-CoA + H+ | cytosol | 6.2.1.1 | azm:DM194_15555 or lok:Loa_02491 or miz:BAB75_02675 or llm:llmg_0627 | -
Malate Synthase | H2O + Acetyl-CoA + Glyoxalate → CoA + H+ + L-Malate | cytosol | 2.3.3.9, 4.1.3.2 | miz:BAB75_12970 | -
'malic' enzyme | L-Malate + NAD ⇌ NADH + CO2 + Pyruvate | cytosol | 1.1.1.38, 1.1.1.39 | cyi:CBM981_0512 or saca:FFV09_15280 or mab:MAB_1384 | -
NTP:pyruvate O2-phosphotransferase | NTP + Pyruvate ⇌ NDP + Phosphoenolpyruvate + H+ | cytosol | 2.7.1.40 | miz:BAB75_14360 or mlp:MLM_2537 | -
Phosphoenolpyruvate Carboxylase | H2O + CO2 + Phosphoenolpyruvate ⇌ Phosphate + Oxaloacetate + H+ | cytosol | 4.1.1.31 | miz:BAB75_27130 | -
(S)-Malate:(acceptor) oxidoreductase | FAD + L-Malate ⇌ Oxaloacetate + FADH2 | cytosol | 1.1.5.4 | miz:BAB75_14530 or miz:BAB75_16935 | -
Pyruvate:Ubiquinone Oxidoreductase | Ferricytochrome b1 + H2O + Pyruvate ⇌ Ferrocytochrome b1 + CO2 + Acetate + 2 H+ | cytosol | 1.2.5.1 | miz:BAB75_26790 | -
L-Lactate Dehydrogenase (Ferricytochrome) | 2 Cytochrome c3+ + L-Lactate ⇌ Pyruvate + 2 H+ + 2 Cytochrome c2+ | cytosol | 1.1.2.3 | miz:BAB75_21905 | -
(R)-Lactate Hydro-Lyase | 2-Oxopropanal + H2O → H+ + D-Lactate | cytosol | 4.2.1.130 | amyc:CU254_23335 or miz:BAB75_15755 | -
(S)-Lactate:oxygen 2-oxidoreductase(decarboxylating) | L-Lactate + O2 → H2O + CO2 + Acetate | cytosol | 1.13.12.4 | miz:BAB75_11395 | -

Subsystem: Pyruvate metabolism